Organism: Malus domestica
Source: MapMan bin assignment (PLAZA 5.0)

Genes assigned to this bin (2):
- MD08G1227300
- MD15G1419700

MapMan bin: Protein biosynthesis > mRNA quality control > Exon Junction complex (EJC) > peripheral components > component PININ
Identifier: 17.3.1.2.5
Parent bin: Protein biosynthesis > mRNA quality control > Exon Junction complex (EJC) > peripheral components
